One subsystem of EMBL GEMs Streptococcus ratti FA 1 DSM 20564, a genome-scale metabolic model of Streptococcus ratti FA 1 DSM 20564: 8 reactions and 8 genes.
The model file names no subsystems; reactions are grouped by the subsystem or pathway that their identifiers have in BiGG, VMH, KEGG or MetaCyc, so a group may be only a fragment of its pathway.

1. D-serine dehydrogenase
   NADP+ + D-Serine <=> 2-Aminomalonate semialdehyde + H+ + NADPH  (cytosol)
   Genes: WP_003088258.1

2. L-serine dehydrogenase, EC 1.1.1.276
   NADP+ + L-Serine <=> 2-Aminomalonate semialdehyde + H+ + NADPH  (cytosol)
   Genes: WP_003088258.1 or WP_003089664.1

3. Glycerate kinase, EC 2.7.1.31
   ATP + (R)-Glycerate => D-Glycerate 2-phosphate + ADP + H+  (cytosol)
   Genes: WP_003089780.1

4. Phosphoglycerate dehydrogenase, EC 1.1.1.95
   3-Phospho-D-glycerate + NAD+ => 3-Phosphohydroxypyruvate + H+ + NADH  (cytosol)
   Genes: WP_003087249.1

5. Phosphoserine transaminase, EC 2.6.1.52
   3-Phosphohydroxypyruvate + L-Glutamate => 2-Oxoglutarate + O-Phospho-L-serine  (cytosol)
   Genes: WP_003087247.1

6. Phosphoserine phosphatase (L-serine), EC 3.1.3.3
   H2O + O-Phospho-L-serine => Phosphate + L-Serine  (cytosol)
   Genes: WP_003087675.1 or WP_003090317.1

7. Glycine hydroxymethyltransferase, reversible, EC 2.1.2.1
   L-Serine + 5,6,7,8-Tetrahydrofolate <=> Glycine + H2O + 5,10-Methylenetetrahydrofolate  (cytosol)
   Genes: WP_003088348.1

8. Glycine C-acetyltransferase, EC 2.3.1.37
   Acetyl-CoA + Glycine <=> L-2-Amino-3-oxobutanoate + CoA  (cytosol)

Genes: WP_003088258.1, WP_003088348.1, WP_003089780.1, WP_003089664.1, WP_003087249.1, WP_003087247.1, WP_003087675.1, WP_003090317.1

Subsystem: Glycine and Serine Metabolism